COPI-dependent Golgi-to-ER retrograde traffic

Organism: Danio rerio
Source: Reactome R-DRE-6811434; GO: retrograde vesicle-mediated transport, Golgi to endoplasmic reticulum (GO:0006890)

Inferred computationally, by protein orthology, from the curated human pathway; names of forms and residue numbers follow that pathway's proteins.

References, PMID: 9813082, 19854180, 25364732, 23873287, 23732476, 24119662, 10469566, 8001155, 23378591

Parent pathway: Golgi-to-ER retrograde transport

Steps, following the curated links (steps without a link are placed after those that make their inputs):

1. ARFGAPs stimulate ARF GTPase activity at the Golgi membrane
Reaction: RAB1:GTP:GBF1:ARF:GTP:coatomer:p24 dimers:ARFGAPs:SEC22B:cargo [Golgi membrane] → RAB1:GTP:coatomer:p24 dimers:SEC22B:cargo [transport vesicle] + GBF1(1-1860) [cytosol] + ARF:GDP [cytosol] + ARFGAP1,2,3 [cytosol]
Catalyst: RAB1:GTP:GBF1:ARF:GTP:coatomer:p24 dimers:ARFGAPs:SEC22B:cargo [Golgi membrane], guanyl-nucleotide exchange factor activity (active unit: ARFs)
Where:
  RAB1:GTP:GBF1:ARF:GTP:coatomer:p24 dimers:ARFGAPs:SEC22B:cargo = complex of Ghost homologue of SEC22B, RAB1:GTP:GBF1:ARF:GTP:coatomer, Golgi-to-ER cargo, p24 dimers, ARFGAP1,2,3
  RAB1:GTP:GBF1:ARF:GTP:coatomer = complex of coatomer, RAB1:GTP:GBF1:ARF:GTP
  coatomer = complex of tetrameric coatomer complex, trimeric coatomer complex
  tetrameric coatomer complex = complex of arcn1a, COPZ1,2, COPG2, COPB1
  COPZ1,2 = any of COPZ2, COPZ1
  trimeric coatomer complex = complex of COPB2, COPE, COPA
  RAB1:GTP:GBF1:ARF:GTP = complex of ARF:GTP, RAB1:GTP:GBF1
  ARF:GTP = complex of GTP, ARFs
  ARFs = any of arf4a {N-myristoylglycine at 2}, Homologues of ARF5, ARF1, ARF3 (arf3b)
  Homologues of ARF5 = any of ARF5 (arf4b), ARF5 (arf4a), ARF5 (zgc:77650), ARF5
  RAB1:GTP:GBF1 = complex of RAB1:GTP, GBF1(1-1859)
  RAB1:GTP = complex of GTP, RAB1
  RAB1 = any of rab1ba, RAB1A (zgc:171927)
  Golgi-to-ER cargo = any of SURF4:p24 complex, Homologues of KDELR1, kdelr2b, KDELR3
  SURF4:p24 complex = complex of TMED10 dimer, TMED2 dimer, TMED9 dimer, SURF4(2-269)
  TMED10 dimer = complex of 2 TMED10
  TMED2 dimer = complex of 2 Ghost homologue of TMED2
  TMED9 dimer = complex of 2 TMED9
  Homologues of KDELR1 = any of kdelr2 (kdelr2a), kdelr2b
  p24 dimers = any of TMED10 dimer, TMED3 dimer, TMED7 dimer, TMED9 dimer
  TMED3 dimer = complex of 2 TMED3
  TMED7 dimer = complex of 2 TMED7
  ARFGAP1,2,3 = any of arfgap1, arfgap3
  RAB1:GTP:coatomer:p24 dimers:SEC22B:cargo = complex of Ghost homologue of SEC22B, p24 dimers, RAB1:GTP, coatomer, Golgi-to-ER cargo
  ARF:GDP = complex of GDP, ARFs
References, PMID: 8253837, 19631211, 20637885

2. RAB:GTP recruits GBF1 to the Golgi membrane
Reaction: RAB1:GTP [Golgi membrane] + GBF1(1-1860) [cytosol] → RAB1:GTP:GBF1 [Golgi membrane]
References, PMID: 18524849, 16030262, 12047556, 16926190, 22013193, 17956946, 15813748, 17429068, 16633337
Followed by: step 3

3. GBF1 recruits ARF:GDP to the Golgi
Reaction: RAB1:GTP:GBF1 [Golgi membrane] + ARF:GDP [cytosol] → RAB1:GTP:GBF1:ARF:GDP [Golgi membrane]
Where:
  RAB1:GTP:GBF1:ARF:GDP = complex of RAB1:GTP:GBF1, ARF:GDP
References, PMID: 18524849, 16030262, 22013193, 20357002, 17429068, 16633337
Followed by: step 4

4. GBF1 stimulates nucleotide exchange on ARF
Reaction: GTP [cytosol] + RAB1:GTP:GBF1:ARF:GDP [Golgi membrane] → GDP [cytosol] + RAB1:GTP:GBF1:ARF:GTP [Golgi membrane]
Catalyst: RAB1:GTP:GBF1:ARF:GDP [Golgi membrane], guanyl-nucleotide exchange factor activity (active unit: ARFs)
References, PMID: 12047556, 22013193, 17956946, 15813748, 15616190
Followed by: step 5

5. Active ARF recruits coatomer to the Golgi
Reaction: coatomer [cytosol] + RAB1:GTP:GBF1:ARF:GTP [Golgi membrane] → RAB1:GTP:GBF1:ARF:GTP:coatomer [Golgi membrane]
References, PMID: 10318838, 17360540, 1898986, 9114004, 22013193, 9751720, 16940185, 1957170, 17451557, 1631136, 8505331, 22304919, 16926190, 8132710, 10921873, 21844168, 1680566

6. COPI vesicle uncoating at the ER
Reaction: RAB1:GTP:coatomer:p24 dimers:SEC22B:cargo:NBAS:RINT1:ZW10:STX18:USE1L:BNIP1 [endoplasmic reticulum membrane] → SEC22B:STX18:USE1L:BNIP1 [endoplasmic reticulum membrane] + Golgi-to-ER cargo [endoplasmic reticulum membrane] + RAB1:GDP [cytosol] + p24 dimers [endoplasmic reticulum membrane] + coatomer [cytosol]
Where:
  RAB1:GTP:coatomer:p24 dimers:SEC22B:cargo:NBAS:RINT1:ZW10:STX18:USE1L:BNIP1 = complex of RAB1:GTP, STX18:USE1L:BNIP1, Golgi-to-ER cargo, p24 dimers, Ghost homologue of SEC22B, NBAS:RINT1:ZW10, coatomer
  STX18:USE1L:BNIP1 = complex of STX18, USE1, bnip1b
  NBAS:RINT1:ZW10 = complex of NBAS, RINT1, ZW10
  SEC22B:STX18:USE1L:BNIP1 = complex of STX18:USE1L:BNIP1, Ghost homologue of SEC22B
  RAB1:GDP = complex of GDP, RAB1
References, PMID: 19758564, 20005805, 19151722, 23396477
Followed by: step 7

7. NSF and SNAPs bind cis-SNARE at the ER membrane
Reaction: NSF hexamer [cytosol] + SEC22B:STX18:USE1L:BNIP1 [endoplasmic reticulum membrane] + 3 SNAPs [cytosol] → SEC22B:STX18:USE1:BNIP1L:3xSNAPs:NSF hexamer [endoplasmic reticulum membrane]
Where:
  NSF hexamer = complex of 6 nsfb
  SNAPs = any of napab, napbb, napgb
  SEC22B:STX18:USE1:BNIP1L:3xSNAPs:NSF hexamer = complex of NSF hexamer, STX18:USE1L:BNIP1, Ghost homologue of SEC22B, 3 SNAPs
References, PMID: 16912714, 8221884, 8620540, 19164740

Members (37): A0A286Y9X1, arcn1a, arf1, arf3b, arf4a, arf4b, arf5, arfgap1, arfgap3, bnip1b, copa, copb1, copb2, cope, copg2, copz1, copz2, kdelr2a, kdelr2b, kdelr3, napab, napbb, napgb, nbas, nsfb, rab1ba, rint1, stx18, surf4, tmed10, tmed3, tmed7, tmed9, use1, zgc:171927, zgc:77650, zw10